Organism: Rattus norvegicus (translated from human by orthology)
Modification: phosphorylation
Evidence: text mining, prediction, high-throughput screens or automatic expansion of pathway diagrams; not curated as such by hand; the effect may be indirect

Proteins and sites reported downstream:
1. Tp53: Ser15 [REACH; PMID 21917129]

Upstream protein: A6IVG1